A KEGG organism pathway
Organism: Mycobacterium pseudoshottsii (Prokaryotes > Bacteria > Actinomycetota > Mycobacterium)
Genes are placed on KEGG's reference pathway by orthology. The organism may not use every step.

Reaction sequence 1:
1. L-Aspartate => Iminoaspartate. L-Aspartate + Oxygen <=> Iminoaspartate + Hydrogen peroxide (R00481, EC 1.4.3.16). Catalysed by L-aspartate oxidase: nadB (MPSD_24290).
2. Iminoaspartate => Quinolinate. Quinolinate + 2 H2O + Orthophosphate <=> Iminoaspartate + Glycerone phosphate (R04292, EC 2.5.1.72). Catalysed by quinolinate synthase: nadA (MPSD_24280).
3. Quinolinate => Nicotinate D-ribonucleotide. Nicotinate D-ribonucleotide + Diphosphate + CO2 <=> Quinolinate + 5-Phospho-alpha-D-ribose 1-diphosphate (R03348, EC 2.4.2.19). Catalysed by nicotinate-nucleotide pyrophosphorylase (carboxylating): nadC (MPSD_24300).
4. Nicotinate D-ribonucleotide <=> Deamino-NAD+. ATP + Nicotinate D-ribonucleotide <=> Diphosphate + Deamino-NAD+ (R03005, EC 2.7.7.1, 2.7.7.18). Catalysed by nicotinate-nucleotide adenylyltransferase: nadD (MPSD_38180); HTH-type transcriptional regulator, transcriptional repressor of NAD biosynthesis genes: nadR (MPSD_30690).
5. Deamino-NAD+ => NAD+. ATP + Deamino-NAD+ + L-Glutamine + H2O <=> AMP + Diphosphate + NAD+ + L-Glutamate (R00257, EC 6.3.5.1). Catalysed by NAD+ synthase (glutamine-hydrolysing): nadE (MPSD_38330).

Further reactions:
- Maleic acid <=> Fumarate (R01087, EC 5.2.1.1). Catalysed by maleate isomerase: maiA (MPSD_34770).
- Succinate semialdehyde => Succinate. Succinate semialdehyde + NAD+ + H2O <=> Succinate + NADH + H+ (R00713, EC 1.2.1.16). Catalysed by succinate-semialdehyde dehydrogenase / glutarate-semialdehyde dehydrogenase: gabD1 (MPSD_06020), gabD2 (MPSD_26230).
- Succinate semialdehyde => Succinate. Succinate semialdehyde + NADP+ + H2O <=> Succinate + NADPH + H+ (R00714, EC 1.2.1.16, 1.2.1.79). Catalysed by succinate-semialdehyde dehydrogenase / glutarate-semialdehyde dehydrogenase: gabD1, gabD2.
- Nicotinate D-ribonucleotide <=> Nicotinate. Nicotinate D-ribonucleotide + Diphosphate + ADP + Orthophosphate <=> Nicotinate + 5-Phospho-alpha-D-ribose 1-diphosphate + ATP + H2O + H+ (R01724, EC 6.3.4.21). Catalysed by nicotinate phosphoribosyltransferase: pncB1 (MPSD_18080).
- Nicotinate D-ribonucleoside <=> Nicotinate. Nicotinate D-ribonucleoside + Orthophosphate <=> Nicotinate + alpha-D-Ribose 1-phosphate + H+ (R02295, EC 2.4.2.1). Catalysed by purine-nucleoside phosphorylase: punA (MPSD_13930).
- Deamino-NAD+ => Nicotinate D-ribonucleotide. Deamino-NAD+ + H2O <=> AMP + Nicotinate D-ribonucleotide (R03004, EC 3.6.1.22, 3.6.1.9). Catalysed by NAD+ diphosphatase: nudC (MPSD_15460); nucleoside triphosphate diphosphatase: mazG_1 (MPSD_42870), mazG_2 (MPSD_46110).
- Nicotinamide => Nicotinate. Nicotinamide + H2O <=> Nicotinate + Ammonia (R01268, EC 3.5.1.19). Catalysed by nicotinamidase/pyrazinamidase: pncA (MPSD_31230).
- NAD+ => Nicotinamide D-ribonucleotide. NAD+ + H2O <=> AMP + Nicotinamide D-ribonucleotide (R00103, EC 3.6.1.22, 3.6.1.9). Catalysed by NAD+ diphosphatase: nudC; nucleoside triphosphate diphosphatase: mazG_1, mazG_2.
- Nicotinamide D-ribonucleotide <=> NAD+. ATP + Nicotinamide D-ribonucleotide <=> Diphosphate + NAD+ (R00137, EC 2.7.7.1, 2.7.7.18). Catalysed by nicotinate-nucleotide adenylyltransferase: nadD; HTH-type transcriptional regulator, transcriptional repressor of NAD biosynthesis genes: nadR.
- NAD+ => NADP+. ATP + NAD+ <=> ADP + NADP+ (R00104, EC 2.7.1.23). Catalysed by NAD+ kinase: ppnK (MPSD_25540).
- NAD+ <=> NADP+. NADPH + NAD+ <=> NADP+ + NADH (R00112, EC 1.6.1.1). Catalysed by NAD(P) transhydrogenase: sthA (MPSD_20170).
- NAD+ => Nicotinamide. NAD+ + Histone N6-acetyl-L-lysine + H2O <=> Nicotinamide + Histone-L-lysine + O-Acetyl-ADP-ribose + H+ (R10633, EC 2.3.1.286). Catalysed by NAD-dependent protein deacetylase/lipoamidase: cobB_3 (MPSD_44330).
- NAD+ => Nicotinamide. NAD+ + Protein N6-acetyl-L-lysine + H2O <=> Nicotinamide + Protein lysine + O-Acetyl-ADP-ribose + H+ (R10634, EC 2.3.1.286). Catalysed by NAD-dependent protein deacetylase/lipoamidase: cobB_3.
- NAD+ <=> NADP+. NADPH + NAD+ + H+ <=> NADP+ + NADH + H+ (R13176, EC 7.1.1.1). Catalysed by proton-translocating NAD(P)+ transhydrogenase subunit alpha: pntAa (MPSD_04730), pntAb (MPSD_04740); proton-translocating NAD(P)+ transhydrogenase subunit beta: pntB (MPSD_04750).
- Nicotinamide-beta-riboside <=> Nicotinamide. Nicotinamide-beta-riboside + Orthophosphate <=> Nicotinamide + alpha-D-Ribose 1-phosphate (R02294, EC 2.4.2.1). Catalysed by purine-nucleoside phosphorylase: punA.
- Nicotinamide-beta-riboside => Nicotinamide D-ribonucleotide. ATP + Nicotinamide-beta-riboside <=> ADP + Nicotinamide D-ribonucleotide (R02324, EC 2.7.1.22). Catalysed by HTH-type transcriptional regulator, transcriptional repressor of NAD biosynthesis genes: nadR.

The pathway described above: Nicotinate and nicotinamide metabolism - Mycobacterium pseudoshottsii
KEGG pathway mpse00760
Class: Metabolism > Metabolism of cofactors and vitamins

Modules complete in this genome:
- NAD biosynthesis, aspartate => quinolinate => NAD (M00115)
